L-histidine biosynthesis in Polynucleobacter meluiroseus

Class: Amino-acid biosynthesis. Proteins placed by automatic annotation (unreviewed entries).

Sub-pathway: L-histidine from 5-phospho-alpha-D-ribose 1-diphosphate
Step 1 of 9: ATP phosphoribosyltransferase (EC 2.4.2.17). Genes: hisG (SAMN06295945_1259, A0A240E216)
  1-(5-phospho-beta-D-ribosyl)-ATP + diphosphate = 5-phospho-alpha-D-ribose 1-diphosphate + ATP [RHEA:18473]
Step 2 of 9: phosphoribosyl-ATP diphosphatase (EC 3.6.1.31). Genes: hisE (SAMN06295945_1269, A0A240E226)
  1-(5-phospho-beta-D-ribosyl)-ATP + H2O = 1-(5-phospho-beta-D-ribosyl)-5'-AMP + diphosphate + H(+) [RHEA:22828]
Step 3 of 9: phosphoribosyl-AMP cyclohydrolase (EC 3.5.4.19); phosphoribosyl-ATP diphosphatase (EC 3.6.1.31). Genes: hisI (SAMN06295945_1268, A0A240E0E4)
  1-(5-phospho-beta-D-ribosyl)-5'-AMP + H2O = 1-(5-phospho-beta-D-ribosyl)-5-[(5-phospho-beta-D-ribosylamino)methylideneamino]imidazole-4-carboxamide [RHEA:20049]
  1-(5-phospho-beta-D-ribosyl)-ATP + H2O = 1-(5-phospho-beta-D-ribosyl)-5'-AMP + diphosphate + H(+) [RHEA:22828]
Step 4 of 9: 1-(5-phosphoribosyl)-5-[(5-phosphoribosylamino)methylideneamino]imidazole-4-carboxamide isomerase (EC 5.3.1.16). Genes: hisA (SAMN06295945_1264, A0A240E0E0)
  1-(5-phospho-beta-D-ribosyl)-5-[(5-phospho-beta-D-ribosylamino)methylideneamino]imidazole-4-carboxamide = 5-[(5-phospho-1-deoxy-D-ribulos-1-ylimino)methylamino]-1-(5-phospho-beta-D-ribosyl)imidazole-4-carboxamide [RHEA:15469]
Step 5 of 9: imidazole glycerol-phosphate synthase (EC 4.3.2.10). Genes: hisF (SAMN06295945_1265, A0A240E339)
  5-[(5-phospho-1-deoxy-D-ribulos-1-ylimino)methylamino]-1-(5-phospho-beta-D-ribosyl)imidazole-4-carboxamide + L-glutamine = D-erythro-1-(imidazol-4-yl)glycerol 3-phosphate + 5-amino-1-(5-phospho-beta-D-ribosyl)imidazole-4-carboxamide + L-glutamate + H(+) [RHEA:24793]
Step 5 of 9: imidazole glycerol-phosphate synthase (EC 4.3.2.10); glutaminase (EC 3.5.1.2). Genes: hisH (SAMN06295945_1263, A0A240E1V2)
  5-[(5-phospho-1-deoxy-D-ribulos-1-ylimino)methylamino]-1-(5-phospho-beta-D-ribosyl)imidazole-4-carboxamide + L-glutamine = D-erythro-1-(imidazol-4-yl)glycerol 3-phosphate + 5-amino-1-(5-phospho-beta-D-ribosyl)imidazole-4-carboxamide + L-glutamate + H(+) [RHEA:24793]
  L-glutamine + H2O = L-glutamate + NH4(+) [RHEA:15889]
Step 6 of 9: imidazoleglycerol-phosphate dehydratase (EC 4.2.1.19). Genes: hisB (SAMN06295945_1262, A0A240E0W3)
  D-erythro-1-(imidazol-4-yl)glycerol 3-phosphate = 3-(imidazol-4-yl)-2-oxopropyl phosphate + H2O [RHEA:11040]
Step 7 of 9: histidinol-phosphate transaminase (EC 2.6.1.9). Genes: hisC (SAMN06295945_0473, A0A240E0W9), hisC (SAMN06295945_1261, A0A240E115)
  L-histidinol phosphate + 2-oxoglutarate = 3-(imidazol-4-yl)-2-oxopropyl phosphate + L-glutamate [RHEA:23744]
Step 9 of 9: histidinol dehydrogenase (EC 1.1.1.23). Genes: hisD (SAMN06295945_1260, A0A240E315)
  L-histidinol + 2 NAD(+) + H2O = L-histidine + 2 NADH + 3 H(+) [RHEA:20641]

Not placed at a step:
Other members. Genes: hisZ (SAMN06295945_1898, A0A240E3R7)
